# Lysosome - Tunturiibacter gelidiferens
KEGG pathway tgi04142
Organism: Tunturiibacter gelidiferens (Prokaryotes > Bacteria > Acidobacteriota > Tunturiibacter)
Genes are placed on KEGG's reference pathway by orthology. The organism may not use every step.
Only part of this genome's gene assignments is listed here.
Class: Cellular Processes > Transport and catabolism

Lysosomes are membrane-delimited organelles in animal cells serving as the cell's main digestive compartment to which all sorts of macromolecules are delivered for degradation. They contain more than 40 hydrolases in an acidic environment (pH of about 5). After synthesis in the ER, lysosomal enzymes are decorated with mannose-6-phosphate residues, which are recognized by mannose-6-phosphate receptors in the trans-Golgi network. They are packaged into clathrin-coated vesicles and are transported to late endosomes. Substances for digestion are acquired by the lysosomes via a series of processes including endocytosis, phagocytosis, and autophagy.

Genes:
* RBB81_18010: family 20 glycosylhydrolase [K12373; EC 3.2.1.52]
